# Peroxisome - Streptomyces pristinaespiralis
KEGG pathway spri04146
Organism: Streptomyces pristinaespiralis (Prokaryotes > Bacteria > Actinomycetota > Streptomyces)
The steps and any description are KEGG's general ones. This genome's genes are matched to them by orthology.
Class: Cellular Processes > Transport and catabolism

Genes
- SPRI_0410: carnitine dehydratase [K01796; EC 5.1.99.4]
- SPRI_1039: fatty acid-CoA racemase [K01796; EC 5.1.99.4]
- SPRI_0322: acyl-CoA oxidase [K00232; EC 1.3.3.6]
- SPRI_7031: putative acyl-CoA oxidase [K00232; EC 1.3.3.6]
- SPRI_0203: putative acyl-CoA ligase [K01897; EC 6.2.1.3]
- SPRI_0801: AMP-dependent synthetase [K01897; EC 6.2.1.3]
- SPRI_1273: acyl-CoA synthetase [K01897; EC 6.2.1.3]
- SPRI_3293: long-chain fatty acid--CoA ligase [K01897; EC 6.2.1.3]
- SPRI_4339: long-chain fatty acid--CoA ligase [K01897; EC 6.2.1.3]
- SPRI_4962: AMP-dependent synthetase [K01897; EC 6.2.1.3]
- SPRI_5368: long-chain fatty acid--CoA ligase [K01897; EC 6.2.1.3]
- SPRI_5852: acyl-CoA synthetase [K01897; EC 6.2.1.3]
- SPRI_6937: acyl-CoA synthetase [K01897; EC 6.2.1.3]
- SPRI_7150: putative acyl-CoA ligase [K01897; EC 6.2.1.3]
- SPRI_2689: NUDIX hydrolase [K03426; EC 3.6.1.22]
- SPRI_0349: alkyldihydroxyacetonephosphate synthase [K00803; EC 2.5.1.26]
- SPRI_1011: amino acid oxidase [K00273; EC 1.4.3.3]
- SPRI_3067: isocitrate dehydrogenase [K00031; EC 1.1.1.42]
- SPRI_6612: isocitrate dehydrogenase [K00031; EC 1.1.1.42]
- SPRI_4764: hydroxymethylglutaryl-CoA lyase [K01640; EC 4.1.3.4]
- SPRI_0356: catalase [K03781; EC 1.11.1.6]
- SPRI_1573: catalase [K03781; EC 1.11.1.6]
- SPRI_2666: catalase [K03781; EC 1.11.1.6]
- SPRI_0125: superoxide dismutase [K04564; EC 1.15.1.1]
- SPRI_7228: superoxide dismutase [K04564; EC 1.15.1.1]
